Pathway: Other types of O-glycan biosynthesis - Dinoponera quadriceps
KEGG pathway dqu00514
Organism: Dinoponera quadriceps (Eukaryotes > Animals > Insects > Hymenoptera)
Genes are placed on KEGG's reference pathway by orthology. The organism may not use every step.
Class: Metabolism > Glycan biosynthesis and metabolism

[Reactions]
UDP-alpha-D-galactose + Procollagen 5-hydroxy-L-lysine <=> UDP + 5-(D-Galactosyloxy)-L-lysine-procollagen (R03380, EC 2.4.1.50). Catalysed by collagen beta-1,O-galactosyltransferase: 106750910.
UDP-N-acetyl-D-galactosamine + [Protein]-L-serine <=> UDP + Tn antigen (R05907, EC 2.4.1.41). Catalysed by polypeptide N-acetylgalactosaminyltransferase: Pgant9 (106749106), Pgant7 (106751791), 106751803, Pgant2 (106744888), Pgant5 (106742075), 106744784, Pgant1 (106745152), Pgant35A (106743626).
UDP-D-galactose + Tn antigen <=> UDP + Thomsen-Friedenreich antigen (R05908, EC 2.4.1.122). Catalysed by glycoprotein-N-acetylgalactosamine 3-beta-galactosyltransferase: C1GalTA (106746754), 106741626.
Dolichyl phosphate D-mannose + [Protein]-L-serine <=> Dolichyl phosphate + G13027 (R07620, EC 2.4.1.109). Catalysed by dolichyl-phosphate-mannose-protein mannosyltransferase: rt (106743891), twisted (106744081).
UDP-D-xylose + G13051 <=> UDP + G03532 (R09290, EC 2.4.2.42). Catalysed by UDP-D-xylose:beta-D-glucoside alpha-1,3-D-xylosyltransferase: shams (106747982).
GDP-L-fucose + [Protein]-L-serine <=> GDP + G13052 (R09295, EC 2.4.1.221). Catalysed by peptide-O-fucosyltransferase: O-fut2 (106743004), O-fut1 (106746801).
UDP-N-acetyl-D-glucosamine + G13052 <=> UDP + G13053 (R09296, EC 2.4.1.222). Catalysed by fringe: fng (106741484).
UDP-N-acetyl-D-glucosamine + [Protein]-L-serine <=> UDP + G12573 (R09304, EC 2.4.1.255). Catalysed by protein O-GlcNAc transferase: sxc (106750329); EGF domain-specific O-GlcNAc transferase: Eogt (106747334).
UDP-D-glucose + [Protein]-L-serine <=> UDP + G13051 (R09315, EC 2.4.1.376). Catalysed by EGF-domain serine glucosyl/xylosyltransferase: 106744914.
UDP-D-glucose + G13052 <=> UDP + G10981 (R09316, EC 2.4.1.-). Catalysed by UDP-glucose:O-linked fucose beta-1,3-glucosyltransferase: 106748924.
UDP-D-glucuronate + Thomsen-Friedenreich antigen <=> UDP + Glucuronylated core 1 glycans (linear) (R12482, EC 2.4.1.135). Catalysed by beta-1,3-glucuronyltransferase P: GlcAT-P (106744255).
UDP-D-xylose + G03532 <=> UDP + G10913 (R12637, EC 2.4.2.62). Catalysed by xylosyl alpha-1,3-xylosyltransferase: Xxylt (106749119).
